A KEGG organism pathway
Organism: Thermococcus sibiricus (Prokaryotes > Archaea > Methanobacteriota > Thermococcus)
Projected from a reference pathway through KEGG orthologs, so not all of it need apply to this organism.

Genes
* TSIB_0389: DNA-directed RNA polymerase subunit alpha [K03041; EC 2.7.7.6]
* TSIB_0390: DNA-directed RNA polymerase subunit A'' [K03042; EC 2.7.7.6]
* TSIB_0342: DNA-directed RNA polymerase subunit D [K03047; EC 2.7.7.6]
* TSIB_0026: DNA-directed RNA polymerase, subunit E' [K03049; EC 2.7.7.6]
* TSIB_0604: DNA-directed RNA polymerase, subunit F [K03051; EC 2.7.7.6]
* TSIB_0387: DNA-directed RNA polymerase subunit H [K03053; EC 2.7.7.6]
* TSIB_0347: DNA-directed RNA polymerase subunit K [K03055; EC 2.7.7.6]
* TSIB_0494: DNA-directed RNA polymerase subunit L [K03056; EC 2.7.7.6]
* TSIB_0346: DNA-directed RNA polymerase subunit N [K03058; EC 2.7.7.6]
* TSIB_1344: DNA-directed RNA polymerase subunit P [K03059; EC 2.7.7.6]
* TSIB_0388: DNA-directed RNA polymerase subunit B [K13798; EC 2.7.7.6]

This pathway is RNA polymerase - Thermococcus sibiricus.
KEGG pathway tsi03020
Class: Genetic Information Processing > Transcription
